L-tryptophan degradation via kynurenine pathway in Arthrobacter mobilis

Class: Amino-acid degradation. Proteins placed by automatic annotation (unreviewed entries).

Sub-pathway: L-kynurenine from L-tryptophan
Step 1 of 2: tryptophan 2,3-dioxygenase (EC 1.13.11.11). Genes: kynA (HGG74_11860, A0A7X6HDN2), kynA (HGG74_18155, A0A7X6K770)
  L-tryptophan + O2 = N-formyl-L-kynurenine [RHEA:24536]
